A KEGG organism pathway
Organism: Purpureocillium takamizusanense (Eukaryotes > Fungi > Ascomycetes > Sordariomycetes)
Derived from the reference map by orthology, which does not show that the pathway is active here.

Reaction sequence 1
1) Pyruvate => (S)-2-Acetolactate. (S)-2-Acetolactate + CO2 <=> 2 Pyruvate (R00226, EC 2.2.1.6). Catalysed by acetolactate synthase I/II/III large subunit: ILV2 (JDV02_005492); acetolactate synthase I/III small subunit: ILV6 (JDV02_006216).
2) (S)-2-Acetolactate <=> 3-Hydroxy-3-methyl-2-oxobutanoic acid (R05071, EC 1.1.1.86). Catalysed by ketol-acid reductoisomerase: ILV5 (JDV02_006806).
3) 3-Hydroxy-3-methyl-2-oxobutanoic acid <=> (R)-2,3-Dihydroxy-3-methylbutanoate. (R)-2,3-Dihydroxy-3-methylbutanoate + NADP+ <=> 3-Hydroxy-3-methyl-2-oxobutanoic acid + NADPH + H+ (R04440, EC 1.1.1.86). Catalysed by ketol-acid reductoisomerase: ILV5.
* Alternative to steps 2-3: (S)-2-Acetolactate => (R)-2,3-Dihydroxy-3-methylbutanoate. (R)-2,3-Dihydroxy-3-methylbutanoate + NADP+ <=> (S)-2-Acetolactate + NADPH + H+ (R04439, EC 1.1.1.86). Catalysed by ketol-acid reductoisomerase: ILV5.
4) (R)-2,3-Dihydroxy-3-methylbutanoate => 3-Methyl-2-oxobutanoic acid. (R)-2,3-Dihydroxy-3-methylbutanoate <=> 3-Methyl-2-oxobutanoic acid + H2O (R04441, EC 4.2.1.9). Catalysed by dihydroxy-acid dehydratase: ILV3 (JDV02_004203), JDV02_008770.
5) 3-Methyl-2-oxobutanoic acid => L-Valine. L-Valine + 2-Oxoglutarate <=> 3-Methyl-2-oxobutanoic acid + L-Glutamate (R01214, EC 2.6.1.42). Catalysed by branched-chain amino acid aminotransferase: JDV02_002877, JDV02_003511, BAT2 (JDV02_004530), JDV02_007274.
6) New starting compound: 2-Oxobutanoate => (S)-2-Aceto-2-hydroxybutanoate. Pyruvate + 2-Oxobutanoate <=> (S)-2-Aceto-2-hydroxybutanoate + CO2 (R08648, EC 2.2.1.6). Catalysed by acetolactate synthase I/II/III large subunit: ILV2; acetolactate synthase I/III small subunit: ILV6.
7) (S)-2-Aceto-2-hydroxybutanoate <=> (R)-3-Hydroxy-3-methyl-2-oxopentanoate (R05069, EC 1.1.1.86). Catalysed by ketol-acid reductoisomerase: ILV5.
8) (R)-3-Hydroxy-3-methyl-2-oxopentanoate <=> (R)-2,3-Dihydroxy-3-methylpentanoate. (R)-2,3-Dihydroxy-3-methylpentanoate + NADP+ <=> (R)-3-Hydroxy-3-methyl-2-oxopentanoate + NADPH + H+ (R05068, EC 1.1.1.86). Catalysed by ketol-acid reductoisomerase: ILV5.
9) (R)-2,3-Dihydroxy-3-methylpentanoate => (S)-3-Methyl-2-oxopentanoic acid. (R)-2,3-Dihydroxy-3-methylpentanoate <=> (S)-3-Methyl-2-oxopentanoic acid + H2O (R05070, EC 4.2.1.9). Catalysed by dihydroxy-acid dehydratase: ILV3, JDV02_008770.
10) (S)-3-Methyl-2-oxopentanoic acid => L-Isoleucine. L-Isoleucine + 2-Oxoglutarate <=> (S)-3-Methyl-2-oxopentanoic acid + L-Glutamate (R02199, EC 2.6.1.42). Catalysed by branched-chain amino acid aminotransferase: JDV02_002877, JDV02_003511, BAT2, JDV02_007274.

Reaction sequence 2
1) 3-Methyl-2-oxobutanoic acid + Acetyl-CoA => alpha-Isopropylmalate. alpha-Isopropylmalate + CoA <=> Acetyl-CoA + 3-Methyl-2-oxobutanoic acid + H2O (R01213, EC 2.3.3.13). Catalysed by 2-isopropylmalate synthase: LEU4 (JDV02_000498).
2) alpha-Isopropylmalate <=> (2R,3S)-3-Isopropylmalate. alpha-Isopropylmalate <=> 2-Isopropylmaleate + H2O (R03968, EC 4.2.1.33). Catalysed by 3-isopropylmalate dehydratase: LEU1 (JDV02_007859). Then: (2R,3S)-3-Isopropylmalate <=> 2-Isopropylmaleate + H2O (R04001, EC 4.2.1.33). Catalysed by 3-isopropylmalate dehydratase: LEU1.
3) (2R,3S)-3-Isopropylmalate => 4-Methyl-2-oxopentanoate. (2R,3S)-3-Isopropylmalate + NAD+ <=> (2S)-2-Isopropyl-3-oxosuccinate + NADH + H+ (R04426, EC 1.1.1.85). Catalysed by 3-isopropylmalate dehydrogenase: LEU2_1 (JDV02_001872), LEU2_3 (JDV02_010076). Then: 4-Methyl-2-oxopentanoate + CO2 <=> (2S)-2-Isopropyl-3-oxosuccinate (R01652). Non-enzymatic.

Further reactions
* L-Threonine => 2-Oxobutanoate. L-Threonine <=> 2-Oxobutanoate + Ammonia (R00996, EC 4.3.1.19). Catalysed by threonine dehydratase: JDV02_006805, ILV1 (JDV02_009083); L-serine/L-threonine ammonia-lyase: CHA1_1 (JDV02_005230), CHA1_3 (JDV02_008215).
* D-erythro-3-Methylmalate => 2-Oxobutanoate. 2-Oxobutanoate + CO2 + NADH + H+ <=> D-erythro-3-Methylmalate + NAD+ (R00994, EC 1.1.1.85). Catalysed by 3-isopropylmalate dehydrogenase: LEU2_1, LEU2_3.
* L-Leucine <=> 4-Methyl-2-oxopentanoate. L-Leucine + 2-Oxoglutarate <=> 4-Methyl-2-oxopentanoate + L-Glutamate (R01090, EC 2.6.1.42). Catalysed by branched-chain amino acid aminotransferase: JDV02_002877, JDV02_003511, BAT2, JDV02_007274.

Compounds on the reference map, across all species
Pyruvate; Acetyl-CoA; 2-Oxobutanoate; L-Leucine; 3-Methyl-2-oxobutanoic acid; L-Valine; L-Threonine; 4-Methyl-2-oxopentanoate; L-Isoleucine; (S)-3-Methyl-2-oxopentanoic acid; 2-Methylmaleate; alpha-Isopropylmalate; (R)-2-Methylmalate; 2-Isopropylmaleate; 3-Hydroxy-3-methyl-2-oxobutanoic acid; (2S)-2-Isopropyl-3-oxosuccinate; (R)-2,3-Dihydroxy-3-methylbutanoate; (2R,3S)-3-Isopropylmalate; (S)-2-Aceto-2-hydroxybutanoate; (R)-2,3-Dihydroxy-3-methylpentanoate; (S)-2-Acetolactate; D-erythro-3-Methylmalate; (R)-3-Hydroxy-3-methyl-2-oxopentanoate

This pathway is Valine, leucine and isoleucine biosynthesis - Purpureocillium takamizusanense.
KEGG pathway ptkz00290
Class: Metabolism > Amino acid metabolism

Modules complete in this genome
* Valine/isoleucine biosynthesis, pyruvate => valine / 2-oxobutanoate => isoleucine (M00019)
* Isoleucine biosynthesis, threonine => 2-oxobutanoate => isoleucine (M00570)
* Leucine biosynthesis, 2-oxoisovalerate => 2-oxoisocaproate (M00432)

Related pathways
* Glycine, serine and threonine metabolism; Valine, leucine and isoleucine degradation; Pyruvate metabolism
